A KEGG organism pathway
Organism: Methanothermobacter tenebrarum (Prokaryotes > Archaea > Methanobacteriota > Methanothermobacter)
Projected from a reference pathway through KEGG orthologs, so not all of it need apply to this organism.

## Reactions
* D-Ribose 5-phosphate + D-Glyceraldehyde 3-phosphate + L-Glutamine => Pyridoxal phosphate. D-Ribose 5-phosphate + D-Glyceraldehyde 3-phosphate + L-Glutamine <=> Pyridoxal phosphate + L-Glutamate + 3 H2O + Orthophosphate (R10089, EC 4.3.3.6). Catalysed by pyridoxal 5'-phosphate synthase pdxS subunit: MTTB_10160; pyridoxal 5'-phosphate synthase pdxT subunit: MTTB_08500.
* O-Phospho-4-hydroxy-L-threonine => 4-Hydroxy-L-threonine. O-Phospho-4-hydroxy-L-threonine + H2O <=> 4-Hydroxy-L-threonine + Orthophosphate (R05086, EC 4.2.3.1). Catalysed by threonine synthase: MTTB_08960.

The pathway described above: Vitamin B6 metabolism - Methanothermobacter tenebrarum
KEGG pathway mtee00750
Class: Metabolism > Metabolism of cofactors and vitamins

## Modules complete in this genome
* Pyridoxal phosphate biosynthesis, R5P + glyceraldehyde-3P + glutamine => pyridoxal-P (M00916)
